Organism: Flavisolibacter tropicus LCS9, genome GCF_001644645.1 (Bacteroidota); 1 of 2 orthologous groups of one pathway present.

- AsnB, Asparagine synthetase B (glutamine-hydrolyzing) (COG0367; EC 6.3.5.4): SY85_RS12430 (WP_066404927.1, 615 aa), SY85_RS18260 (WP_066406323.1, 555 aa), SY85_RS20290 (WP_066406965.1, 634 aa)
  L-aspartate + L-glutamine + ATP + H2O = L-asparagine + L-glutamate + AMP + diphosphate + H(+)
Not found in this genome: AsnA (COG2502)

Pathway or system: Asparagine biosynthesis.
